EMBL GEMs Actinophytocola xanthii 11 183: Tyrosine, Tryptophan, and Phenylalanine Metabolism
Organism: Actinophytocola xanthii 11 183
21 reactions and 27 genes.
The model file names no subsystems; reactions are grouped by the subsystem or pathway that their identifiers have in BiGG, VMH, KEGG or MetaCyc, so a group may be only a fragment of its pathway.

1. 3-deoxy-D-arabino-heptulosonate 7-phosphate synthetase (DDPA), EC 2.5.1.54
   D-Erythrose 4-phosphate + H2O + Phosphoenolpyruvate -> 2-Dehydro-3-deoxy-D-arabino-heptonate 7-phosphate + Phosphate  (cytosol)
   Genes: WP_075126120.1

2. 3-dehydroquinate synthase (DHQS), EC 4.2.3.4
   2-Dehydro-3-deoxy-D-arabino-heptonate 7-phosphate -> 3-Dehydroquinate + Phosphate  (cytosol)
   Genes: WP_075123585.1

3. 3-dehydroquinate dehydratase, irreversible (DHQTi), EC 4.2.1.10
   3-Dehydroquinate -> 3-Dehydroshikimate + H2O  (cytosol)
   Genes: WP_075123584.1

4. Shikimate dehydrogenase (SHK3Dr), EC 1.1.1.282
   3-Dehydroshikimate + H+ + Nicotinamide adenine dinucleotide phosphate - reduced <-> Nicotinamide adenine dinucleotide phosphate + Shikimate  (cytosol)
   Genes: WP_075123695.1 or WP_075124594.1

5. Shikimate kinase (SHKK), EC 2.7.1.71
   ATP + Shikimate -> ADP + H+ + Shikimate 5-phosphate  (cytosol)
   Genes: WP_075123587.1

6. 3-phosphoshikimate 1-carboxyvinyltransferase (PSCVT), EC 2.5.1.19
   Phosphoenolpyruvate + Shikimate 5-phosphate <-> 5-O-(1-Carboxyvinyl)-3-phosphoshikimate + Phosphate  (cytosol)
   Genes: WP_075129573.1

7. Chorismate synthase (CHORS), EC 4.2.3.5
   5-O-(1-Carboxyvinyl)-3-phosphoshikimate -> Chorismate + Phosphate  (cytosol)
   Genes: WP_075123588.1

8. Anthranilate synthase (ANS), EC 4.1.3.27
   Chorismate + L-Glutamine -> Anthranilate + L-Glutamate + H+ + Pyruvate  (cytosol)
   Genes: WP_075126928.1 or WP_075129100.1

9. Anthranilate phosphoribosyltransferase (ANPRT), EC 2.4.2.18
   Anthranilate + 5-Phospho-alpha-D-ribose 1-diphosphate -> Diphosphate + N-(5-Phospho-D-ribosyl)anthranilate  (cytosol)
   Genes: WP_075126092.1

10. Phosphoribosylanthranilate isomerase (irreversible) (PRAIi), EC 5.3.1.24
   N-(5-Phospho-D-ribosyl)anthranilate -> 1-(2-Carboxyphenylamino)-1-deoxy-D-ribulose 5-phosphate  (cytosol)
   Genes: WP_075126921.1

11. Indole-3-glycerol-phosphate synthase (IGPS), EC 4.1.1.48
   1-(2-Carboxyphenylamino)-1-deoxy-D-ribulose 5-phosphate + H+ -> C'-(3-Indolyl)-glycerol 3-phosphate + CO2 + H2O  (cytosol)
   Genes: WP_075126930.1

12. Tryptophan synthase (indoleglycerol phosphate) (TRPS1), EC 4.2.1.20
   C'-(3-Indolyl)-glycerol 3-phosphate + L-Serine -> Glyceraldehyde 3-phosphate + H2O + L-Tryptophan  (cytosol)
   Genes: WP_075126931.1 and WP_075126932.1

13. Tryptophan synthase (indoleglycerol phosphate) (TRPS3), EC 4.2.1.20
   C'-(3-Indolyl)-glycerol 3-phosphate -> Glyceraldehyde 3-phosphate + Indole  (cytosol)
   Genes: WP_075126931.1 and WP_075126932.1

14. Tryptophan synthase (indole) (TRPS2), EC 4.2.1.20
   Indole + L-Serine -> H2O + L-Tryptophan  (cytosol)
   Genes: WP_075123822.1 or (WP_075126931.1 and WP_075126932.1)

15. Phenylalanine transaminase (PHETA1), EC 2.6.1.9
   2-Oxoglutarate + L-Phenylalanine <-> L-Glutamate + Phenylpyruvate  (cytosol)
   Genes: WP_075124732.1 or WP_075126608.1 or WP_075127373.1 or WP_075128352.1 or WP_075129278.1 or WP_075129583.1 or WP_083660932.1 or WP_083661558.1

16. Tyrosine transaminase (TYRTA), EC 2.6.1.1, 2.6.1.5, 2.6.1.57
   2-Oxoglutarate + L-Tyrosine <-> 3-(4-Hydroxyphenyl)pyruvate + L-Glutamate  (cytosol)
   Genes: WP_075126608.1 or WP_075127373.1 or WP_075129278.1 or WP_083661558.1

17. Indolepyruvate ferredoxin oxidoreductase (hydroxyphenylpyvurate) (IOR3b)
   3-(4-Hydroxyphenyl)pyruvate + Coenzyme A + Ferredoxin (oxidized form 4:2) <-> CO2 + H+ + 4 Hydroxyphenylacetyl CoA C29H42N7O18P3S + Ferredoxin (reduced form 4:2)  (cytosol)

18. Chorismate mutase (CHORM), EC 5.4.99.5
   Chorismate -> Prephenate  (cytosol)
   Genes: WP_075129529.1

19. Prephenate dehydrogenase (PPND), EC 1.3.1.12
   Nicotinamide adenine dinucleotide + Prephenate -> 3-(4-Hydroxyphenyl)pyruvate + CO2 + Nicotinamide adenine dinucleotide - reduced  (cytosol)
   Genes: WP_075126015.1 or WP_075129573.1

20. Prephenate dehydratase (PPNDH), EC 4.2.1.91
   H+ + Prephenate -> CO2 + H2O + Phenylpyruvate  (cytosol)
   Genes: WP_075129440.1

21. Quinate dehydrogenase (QUINDH), EC 1.1.1.282
   Nicotinamide adenine dinucleotide + Quinate <-> 3-Dehydroquinate + 2 H+ + Nicotinamide adenine dinucleotide - reduced  (cytosol)
   Genes: WP_075124594.1